Clusters of the STRING functional association network
Organism: Sus scrofa

Mixed, incl. Serine-rich and transmembrane domain-containing protein, and Protein-arginine deiminase: OR51F1, LOC102165149, LOC100625873, RNF227, PADI1, SMIM32, OR51C1P, SERTM2
Mostly uncharacterized, incl. Response to lectin, and DOR family: F1RYF6_PIG, C14orf28, ELF3, C11orf68, LOC100520723, LOC100519314, I3LB98_PIG, LCA5L, DRAM1, NMI, TP53INP2, LOC100153711, A0A286ZQK3_PIG, LOC102165642, LOC110262313, RNF187, LOC110259744, LOC106507517, A0A287BCD7_PIG, LOC102165549, A0A287BNL4_PIG, PHETA2, LOC110259600, LOC100511653, EIF4H, LOC100623024, LOC110259598, LOC100626564
Mostly uncharacterized, incl. DOR family, and Lebercilin-like: C14orf28, ELF3, C11orf68, LOC100520723, LOC100519314, I3LB98_PIG, LCA5L, DRAM1, NMI, TP53INP2, LOC110262313, RNF187, LOC110259744, A0A287BCD7_PIG, LOC102165549, PHETA2, LOC110259600, LOC100511653, EIF4H, LOC100623024, LOC110259598, LOC100626564
Mixed, incl. DOR family, and Pre-NOTCH Transcription and Translation: ELF3, LOC100520723, LOC100519314, I3LB98_PIG, DRAM1, TP53INP2, LOC110262313, LOC102165549, LOC100511653, LOC110259598
Mixed, incl. DOR family, and Pre-NOTCH Transcription and Translation: ELF3, LOC100519314, DRAM1, TP53INP2, LOC100511653
Mixed, incl. Nmi/IFP 35 domain, and RNA strand-exchange activity: C14orf28, C11orf68, NMI, RNF187, EIF4H
Mixed, incl. Response to lectin, and Positive regulation of cell killing: F1RYF6_PIG, LOC100153711, A0A286ZQK3_PIG, LOC102165642, LOC106507517
Maestro heat-like repeat-containing protein: TEX44, MROH2A, MROH9, LOC100152551, A0A287BNT3_PIG
Mostly uncharacterized, incl. Cytochrome b5-like heme/steroid binding domain superfamily, and AdipoR/Haemolysin-III-related: BTN2A2, LOC100513868, LOC100152003, F1SDB9_PIG, LOC110259877, TRIM50, PGRMC2, PAQR9, LOC106505000, ADAMTS16, CAMKK1, MCCD1, F1RHG2_PIG, LOC100513291, K7GLA3_PIG, PGRMC1, TRMO, LOC110258289, LOC110258621, LOC100523800, LOC110258772, LOC110259095, LOC110259580, A0A286ZYV8_PIG, LOC100520491, LOC110258748, LARP1B, A0A287A8P9_PIG, LOC110257072, LOC396796, LOC100155311, LOC110258730, A0A287ANY8_PIG, LOC100517427, ADGRA3, KHNYN, LOC396795, UNKL, A0A287AZC3_PIG, CYB5D2, FAM171A1, NENF, PAQR8, LOC110259006, LOC106506441, LOC110258043, LOC110259008, LOC100154118, KIAA1210, A0A287BS73_PIG, LOC100512174, AKAP17B, PAQR7, LOC102162368, LOC100516119, LOC102161780, LOC102167894, A0A5G2RB16_PIG, LOC110257179, PACC1
Mixed, incl. T cell receptor signaling pathway, and Olfactory receptor: BTN2A2, LOC100513868, LOC100152003, F1SDB9_PIG, LOC110259877, LOC106505000, ADAMTS16, MCCD1, F1RHG2_PIG, LOC100513291, K7GLA3_PIG, TRMO, LOC110258289, LOC110258621, LOC110258772, LOC110259095, LOC110259580, A0A286ZYV8_PIG, LOC100520491, LOC110258748, A0A287A8P9_PIG, LOC110257072, LOC396796, LOC100155311, LOC110258730, A0A287ANY8_PIG, LOC100517427, LOC396795, A0A287AZC3_PIG, LOC110259006, LOC110258043, LOC110259008, LOC100154118, A0A287BS73_PIG, LOC100512174, LOC102162368, LOC100516119, LOC102161780, LOC102167894, A0A5G2RB16_PIG
Mostly uncharacterized, incl. OX-2 membrane glycoprotein-like, and G-protein coupled receptor 183-like: LOC100152003, F1SDB9_PIG, LOC106505000, F1RHG2_PIG, LOC110258289, LOC110258621, LOC110258772, LOC110259095, LOC110259580, LOC110257072, LOC396796, LOC100155311, LOC110258730, A0A287ANY8_PIG, LOC100517427, LOC396795, A0A287AZC3_PIG, LOC110259006, LOC110258043, LOC110259008, LOC100154118, A0A287BS73_PIG, LOC100516119, A0A5G2RB16_PIG
Mostly uncharacterized, incl. OX-2 membrane glycoprotein-like, and Neurobeachin/BDCP, DUF4704: LOC110258289, LOC110258621, LOC110258772, LOC110259095, LOC110257072, LOC396796, LOC100155311, LOC110258730, A0A287ANY8_PIG, LOC100517427, LOC396795, LOC110258043, LOC100154118, A0A287BS73_PIG, A0A5G2RB16_PIG
Mixed, incl. OX-2 membrane glycoprotein-like, and Neurobeachin/BDCP, DUF4704: LOC110258621, LOC110258772, LOC110259095, LOC110257072, LOC100155311, LOC110258730, LOC100517427, LOC396795, A0A287BS73_PIG, A0A5G2RB16_PIG
Mixed, incl. OX-2 membrane glycoprotein-like, and Neurobeachin/BDCP, DUF4704: LOC110257072, LOC100155311, LOC100517427, A0A287BS73_PIG, A0A5G2RB16_PIG
Mixed, incl. G-protein coupled receptor 183-like, and Coiled-coil domain of unknown function: LOC100152003, F1SDB9_PIG, LOC106505000, F1RHG2_PIG, LOC100516119
Mostly uncharacterized, incl. Extrathymic T cell selection, and Neurexophilin: BTN2A2, LOC100513868, LOC110259877, ADAMTS16, MCCD1, LOC100513291, K7GLA3_PIG, TRMO, LOC100520491, LOC110258748, LOC100512174, LOC102162368, LOC102161780
Mixed, incl. Neurexophilin, and POM121 family: LOC110259877, LOC100513291, LOC100520491, LOC100512174, LOC102162368, LOC102161780
Mixed, incl. Cytochrome b5-like heme/steroid binding domain superfamily, and AdipoR/Haemolysin-III-related: TRIM50, PGRMC2, PAQR9, CAMKK1, PGRMC1, LARP1B, ADGRA3, KHNYN, UNKL, CYB5D2, FAM171A1, NENF, PAQR8, KIAA1210, AKAP17B, PAQR7, PACC1
Cytochrome b5-like heme/steroid binding domain superfamily, and Oogenesis: PGRMC2, PGRMC1, LARP1B, CYB5D2, NENF, PAQR8, KIAA1210, AKAP17B, PAQR7, PACC1
Mixed, incl. CRACD-like, and LARP1-like, DM15 repeat: LARP1B, NENF, KIAA1210, AKAP17B, PACC1
Mixed, incl. Uncharacterised protein family UPF0560, and Zc3h12a-like Ribonuclease NYN domain: CAMKK1, ADGRA3, KHNYN, UNKL, FAM171A1
SMN complex: DDX20, GEMIN8, SMN1, A0A286ZLJ2_PIG, GEMIN5, GEMIN6, GEMIN4, GEMIN7, GEMIN2, STRAP
Mixed, incl. Olfactory receptor, and Intermediate filament protein: F1SGI5_PIG, LOC100512836, FCGRT, ZNF697, ANKRA2, LOC110259192, LOC100524679, LOC110259073, KRT222, A0A287A0L4_PIG, LOC110258291, LOC100524773, A0A287AUC4_PIG, A0A287AVA2_PIG, LOC100156511, LOC110259191, A0A287BG96_PIG, LOC100518380, LOC110259010, LOC102166306, LOC110259009, LOC100520315
Mostly uncharacterized, incl. Serum albumin/Alpha-fetoprotein/Afamin, and Serpentine type 7TM GPCR chemoreceptor Srv: F1SGI5_PIG, FCGRT, ZNF697, ANKRA2, LOC110259073, A0A287A0L4_PIG, LOC100524773, A0A287AUC4_PIG, LOC110259191, A0A287BG96_PIG, LOC110259010, LOC102166306, LOC110259009, LOC100520315
Mixed, incl. Serum albumin/Alpha-fetoprotein/Afamin, and Serpentine type 7TM GPCR chemoreceptor Srv: F1SGI5_PIG, FCGRT, LOC110259073, A0A287AUC4_PIG, LOC110259010, LOC102166306
Mixed, incl. 3M complex, and Elastic fiber assembly: ZNF697, ANKRA2, A0A287A0L4_PIG, LOC100524773, LOC100520315
SMN complex: DDX20, GEMIN8, GEMIN5, GEMIN4, GEMIN7
Mixed, incl. Intermediate filament protein, and Alpha-2-macroglobulin, TED domain: LOC110259192, LOC100524679, KRT222, LOC110258291, LOC100518380
Mixed, incl. ADAM Cysteine-Rich Domain, and XAP5 protein: LOC100525409, LOC100521802, LOC100522147, LOC100737983, ADAM18, LOC100521027, LOC100518442, LOC100518622, LOC100049687, F1RZL6_PIG, I3LAM0_PIG, FAM50B, LOC100156657, FAM50A, A0A287AJR1_PIG, LOC100157808, A0A287BJG7_PIG, A0A287BNZ6_PIG, LOC110258345, ADAM3A
Mixed, incl. Sperm head plasma membrane, and XAP5 protein: LOC100521802, LOC100522147, LOC100049687, F1RZL6_PIG, FAM50B, FAM50A, A0A287AJR1_PIG, A0A287BJG7_PIG, A0A287BNZ6_PIG, LOC110258345, ADAM3A
Sperm head plasma membrane, and Disintegrin, conserved site: LOC100521802, LOC100522147, F1RZL6_PIG, A0A287AJR1_PIG, A0A287BJG7_PIG, LOC110258345
XAP5 protein, and Metallo-peptidase family M12B Reprolysin-like: LOC100049687, FAM50B, FAM50A, A0A287BNZ6_PIG, ADAM3A
Suppression of viral release by host, and Serpentine type 7TM GPCR chemoreceptor Srsx: LOC100521027, LOC100518622, I3LAM0_PIG, LOC100156657, LOC100157808
Mostly uncharacterized, incl. FAM101 family, and Negative regulator of p53/TP53: F1RQ56_PIG, CCDC168, FSBP, DERPC, BRI3BP, RFLNB, LOC100513976, PRR33, LOC110257586, RNF223, A0A5G2RIH3_PIG, LOC100738112
Mixed, incl. Ctf18 RFC-like complex: F1RQ56_PIG, DERPC, LOC100513976, A0A5G2RIH3_PIG, LOC100738112
Mixed, incl. Butyrophilin subfamily 1/2, SPRY/PRY domain, and Myeloid-associated differentiation marker-like: LOC106507518, F1SKR1_PIG, F1STV2_PIG, TGM5, OR6K3, F1RGA1_PIG, URAD, CCDC87, LOC110259553, LOC100523537, HES7, LOC100525573, LOC641352, I3LTW5_PIG, GPR33, RTL5, BTN1A1, LOC102165484, A0A286ZN49_PIG, LOC110259163, HOXC8, SLC27A6, LOC100736850, A0A287AJK5_PIG, LOC100517524, A0A287AQI0_PIG, A0A287ARG9_PIG, LOC110259552, LOC106508184, LOC110262014, LOC106507313, A0A287B9U4_PIG, LOC100736822, A0A287BN90_PIG, LOC106507312, UOX, A0A5G2QH48_PIG, A0A5G2QBA7_PIG, LOC100512544, LOC106504368, A0A5G2QZ51_PIG, A0A5G2RCA9_PIG, A0A5G2RKP7_PIG
Mixed, incl. Butyrophilin subfamily 1/2, SPRY/PRY domain, and Long-chain fatty acid binding: LOC106507518, F1STV2_PIG, LOC100523537, HES7, LOC100525573, I3LTW5_PIG, BTN1A1, LOC102165484, A0A286ZN49_PIG, LOC110259163, HOXC8, SLC27A6, LOC100736850, LOC100517524, A0A287AQI0_PIG, LOC110262014, A0A287B9U4_PIG, LOC100512544, LOC106504368, A0A5G2QZ51_PIG, A0A5G2RKP7_PIG
Mixed, incl. Butyrophilin subfamily 1/2, SPRY/PRY domain, and Long-chain fatty acid binding: F1STV2_PIG, LOC100523537, HES7, I3LTW5_PIG, BTN1A1, HOXC8, SLC27A6, LOC100736850, A0A287B9U4_PIG, LOC106504368, A0A5G2QZ51_PIG, A0A5G2RKP7_PIG
Long-chain fatty acid binding, and Butyrophilin subfamily 1/2, SPRY/PRY domain: F1STV2_PIG, I3LTW5_PIG, SLC27A6, LOC106504368, A0A5G2QZ51_PIG
Butyrophilin subfamily 1/2, SPRY/PRY domain, and Gasdermin: LOC102165484, A0A286ZN49_PIG, LOC100517524, A0A287AQI0_PIG, LOC100512544
